Organism: Pseudomonas cavernae. Proteins placed by automatic annotation (unreviewed entries).

Sub-pathway: L-serine from 3-phospho-D-glycerate
Step 1 of 3: phosphoglycerate dehydrogenase (EC 1.1.1.95); 2-oxoglutarate reductase (EC 1.1.1.399). Genes: D3880_01060 (A0A385YXS5)
  (2R)-3-phosphoglycerate + NAD(+) = 3-phosphooxypyruvate + NADH + H(+) [RHEA:12641]
  (R)-2-hydroxyglutarate + NAD(+) = 2-oxoglutarate + NADH + H(+) [RHEA:49612]
Step 2 of 3: phosphoserine transaminase (EC 2.6.1.52). Genes: serC (D3880_14875, A0A385Z2R9)
  O-phospho-L-serine + 2-oxoglutarate = 3-phosphooxypyruvate + L-glutamate [RHEA:14329]
  4-(phosphooxy)-L-threonine + 2-oxoglutarate = (R)-3-hydroxy-2-oxo-4-phosphooxybutanoate + L-glutamate [RHEA:16573]
Step 3 of 3: phosphoserine phosphatase (EC 3.1.3.3). Genes: serB (D3880_20065, A0A385Z5U9)
  O-phospho-L-serine + H2O = L-serine + phosphate [RHEA:21208]
  O-phospho-D-serine + H2O = D-serine + phosphate [RHEA:24873]

Pathway: L-serine biosynthesis (amino-acid biosynthesis) in Pseudomonas cavernae.
